Pathway: Fatty acid degradation - Kangiella geojedonensis
KEGG pathway kge00071
Organism: Kangiella geojedonensis (Prokaryotes > Bacteria > other Gammaproteobacteria > Kangiella)
Projected from a reference pathway through KEGG orthologs, so not all of it need apply to this organism.
Class: Metabolism > Lipid metabolism

beta-Oxidation (module M00087, complete in this genome):
Step 1: Palmitoyl-CoA => trans-Hexadec-2-enoyl-CoA. Palmitoyl-CoA + FAD <=> trans-Hexadec-2-enoyl-CoA + FADH2 (R01279, EC 1.3.99.-). Catalysed by acyl-CoA dehydrogenase: TQ33_1022, TQ33_0648.
Step 2: trans-Hexadec-2-enoyl-CoA <=> (S)-3-Hydroxyhexadecanoyl-CoA. (S)-3-Hydroxyhexadecanoyl-CoA <=> trans-Hexadec-2-enoyl-CoA + H2O (R04738, EC 4.2.1.17). Catalysed by 3-hydroxyacyl-CoA dehydrogenase / enoyl-CoA hydratase / 3-hydroxybutyryl-CoA epimerase: TQ33_0560; 3-hydroxyacyl-CoA dehydrogenase / enoyl-CoA hydratase / 3-hydroxybutyryl-CoA epimerase / enoyl-CoA isomerase: TQ33_0012.
Step 3: (S)-3-Hydroxyhexadecanoyl-CoA <=> 3-Oxopalmitoyl-CoA. (S)-3-Hydroxyhexadecanoyl-CoA + NAD+ <=> 3-Oxopalmitoyl-CoA + NADH + H+ (R04737, EC 1.1.1.35). Catalysed by 3-hydroxyacyl-CoA dehydrogenase / enoyl-CoA hydratase / 3-hydroxybutyryl-CoA epimerase: TQ33_0560; 3-hydroxyacyl-CoA dehydrogenase / enoyl-CoA hydratase / 3-hydroxybutyryl-CoA epimerase / enoyl-CoA isomerase: TQ33_0012.
Step 4: 3-Oxopalmitoyl-CoA <=> Tetradecanoyl-CoA + Acetyl-CoA. Tetradecanoyl-CoA + Acetyl-CoA <=> CoA + 3-Oxopalmitoyl-CoA (R03991, EC 2.3.1.16). Catalysed by acetyl-CoA acyltransferase: TQ33_0013, TQ33_0559.
Step 5: Tetradecanoyl-CoA => trans-Tetradec-2-enoyl-CoA. Tetradecanoyl-CoA + FAD <=> trans-Tetradec-2-enoyl-CoA + FADH2 (R03990, EC 1.3.99.-). Catalysed by acyl-CoA dehydrogenase: TQ33_1022, TQ33_0648.
Step 6: trans-Tetradec-2-enoyl-CoA <=> (S)-3-Hydroxytetradecanoyl-CoA. (S)-3-Hydroxytetradecanoyl-CoA <=> trans-Tetradec-2-enoyl-CoA + H2O (R04740, EC 4.2.1.17). Catalysed by 3-hydroxyacyl-CoA dehydrogenase / enoyl-CoA hydratase / 3-hydroxybutyryl-CoA epimerase: TQ33_0560; 3-hydroxyacyl-CoA dehydrogenase / enoyl-CoA hydratase / 3-hydroxybutyryl-CoA epimerase / enoyl-CoA isomerase: TQ33_0012.
Step 7: (S)-3-Hydroxytetradecanoyl-CoA <=> 3-Oxotetradecanoyl-CoA. (S)-3-Hydroxytetradecanoyl-CoA + NAD+ <=> 3-Oxotetradecanoyl-CoA + NADH (R04739, EC 1.1.1.35). Catalysed by 3-hydroxyacyl-CoA dehydrogenase / enoyl-CoA hydratase / 3-hydroxybutyryl-CoA epimerase: TQ33_0560; 3-hydroxyacyl-CoA dehydrogenase / enoyl-CoA hydratase / 3-hydroxybutyryl-CoA epimerase / enoyl-CoA isomerase: TQ33_0012.
Step 8: 3-Oxotetradecanoyl-CoA <=> Lauroyl-CoA + Acetyl-CoA. Lauroyl-CoA + Acetyl-CoA <=> CoA + 3-Oxotetradecanoyl-CoA (R03858, EC 2.3.1.16). Catalysed by acetyl-CoA acyltransferase: TQ33_0013, TQ33_0559.
Step 9: Lauroyl-CoA => 2-trans-Dodecenoyl-CoA. Lauroyl-CoA + FAD <=> 2-trans-Dodecenoyl-CoA + FADH2 (R03857, EC 1.3.99.-). Catalysed by acyl-CoA dehydrogenase: TQ33_1022, TQ33_0648.
Step 10: 2-trans-Dodecenoyl-CoA <=> (S)-3-Hydroxydodecanoyl-CoA. (S)-3-Hydroxydodecanoyl-CoA <=> 2-trans-Dodecenoyl-CoA + H2O (R04170, EC 4.2.1.17). Catalysed by 3-hydroxyacyl-CoA dehydrogenase / enoyl-CoA hydratase / 3-hydroxybutyryl-CoA epimerase: TQ33_0560; 3-hydroxyacyl-CoA dehydrogenase / enoyl-CoA hydratase / 3-hydroxybutyryl-CoA epimerase / enoyl-CoA isomerase: TQ33_0012.
Step 11: (S)-3-Hydroxydodecanoyl-CoA <=> 3-Oxododecanoyl-CoA. (S)-3-Hydroxydodecanoyl-CoA + NAD+ <=> 3-Oxododecanoyl-CoA + NADH + H+ (R04741, EC 1.1.1.35). Catalysed by 3-hydroxyacyl-CoA dehydrogenase / enoyl-CoA hydratase / 3-hydroxybutyryl-CoA epimerase: TQ33_0560; 3-hydroxyacyl-CoA dehydrogenase / enoyl-CoA hydratase / 3-hydroxybutyryl-CoA epimerase / enoyl-CoA isomerase: TQ33_0012.
Step 12: 3-Oxododecanoyl-CoA <=> Decanoyl-CoA + Acetyl-CoA. Decanoyl-CoA + Acetyl-CoA <=> CoA + 3-Oxododecanoyl-CoA (R04742, EC 2.3.1.16). Catalysed by acetyl-CoA acyltransferase: TQ33_0013, TQ33_0559.
Step 13: Decanoyl-CoA => trans-Dec-2-enoyl-CoA. Decanoyl-CoA + FAD <=> trans-Dec-2-enoyl-CoA + FADH2 (R04754, EC 1.3.99.-). Catalysed by acyl-CoA dehydrogenase: TQ33_1022, TQ33_0648.
Step 14: trans-Dec-2-enoyl-CoA <=> (S)-Hydroxydecanoyl-CoA. (S)-Hydroxydecanoyl-CoA <=> trans-Dec-2-enoyl-CoA + H2O (R04744, EC 4.2.1.17). Catalysed by 3-hydroxyacyl-CoA dehydrogenase / enoyl-CoA hydratase / 3-hydroxybutyryl-CoA epimerase: TQ33_0560; 3-hydroxyacyl-CoA dehydrogenase / enoyl-CoA hydratase / 3-hydroxybutyryl-CoA epimerase / enoyl-CoA isomerase: TQ33_0012.
Step 15: (S)-Hydroxydecanoyl-CoA <=> 3-Oxodecanoyl-CoA. Reaction R04743. No gene is listed for this step.
Step 16: 3-Oxodecanoyl-CoA <=> Octanoyl-CoA + Acetyl-CoA. Octanoyl-CoA + Acetyl-CoA <=> CoA + 3-Oxodecanoyl-CoA (R03778, EC 2.3.1.16). Catalysed by acetyl-CoA acyltransferase: TQ33_0013, TQ33_0559.
Step 17: Octanoyl-CoA => trans-Oct-2-enoyl-CoA. Octanoyl-CoA + FAD <=> trans-Oct-2-enoyl-CoA + FADH2 (R03777, EC 1.3.99.-). Catalysed by acyl-CoA dehydrogenase: TQ33_1022, TQ33_0648.
Step 18: trans-Oct-2-enoyl-CoA <=> (S)-3-Hydroxyoctanoyl-CoA. (S)-3-Hydroxyoctanoyl-CoA <=> trans-Oct-2-enoyl-CoA + H2O (R04746, EC 4.2.1.17). Catalysed by 3-hydroxyacyl-CoA dehydrogenase / enoyl-CoA hydratase / 3-hydroxybutyryl-CoA epimerase: TQ33_0560; 3-hydroxyacyl-CoA dehydrogenase / enoyl-CoA hydratase / 3-hydroxybutyryl-CoA epimerase / enoyl-CoA isomerase: TQ33_0012.
Step 19: (S)-3-Hydroxyoctanoyl-CoA <=> 3-Oxooctanoyl-CoA. (S)-3-Hydroxyoctanoyl-CoA + NAD+ <=> 3-Oxooctanoyl-CoA + NADH + H+ (R04745, EC 1.1.1.35). Catalysed by 3-hydroxyacyl-CoA dehydrogenase / enoyl-CoA hydratase / 3-hydroxybutyryl-CoA epimerase: TQ33_0560; 3-hydroxyacyl-CoA dehydrogenase / enoyl-CoA hydratase / 3-hydroxybutyryl-CoA epimerase / enoyl-CoA isomerase: TQ33_0012.
Step 20: 3-Oxooctanoyl-CoA <=> Hexanoyl-CoA + Acetyl-CoA. Hexanoyl-CoA + Acetyl-CoA <=> CoA + 3-Oxooctanoyl-CoA (R04747, EC 2.3.1.16). Catalysed by acetyl-CoA acyltransferase: TQ33_0013, TQ33_0559.
Step 21: Hexanoyl-CoA => trans-Hex-2-enoyl-CoA. Hexanoyl-CoA + FAD <=> trans-Hex-2-enoyl-CoA + FADH2 (R04751, EC 1.3.8.1, 1.3.99.-). Catalysed by butyryl-CoA dehydrogenase: TQ33_1249; acyl-CoA dehydrogenase: TQ33_1022, TQ33_0648.
Step 22: trans-Hex-2-enoyl-CoA <=> (S)-Hydroxyhexanoyl-CoA. (S)-Hydroxyhexanoyl-CoA <=> trans-Hex-2-enoyl-CoA + H2O (R04749, EC 4.2.1.17). Catalysed by 3-hydroxyacyl-CoA dehydrogenase / enoyl-CoA hydratase / 3-hydroxybutyryl-CoA epimerase: TQ33_0560; 3-hydroxyacyl-CoA dehydrogenase / enoyl-CoA hydratase / 3-hydroxybutyryl-CoA epimerase / enoyl-CoA isomerase: TQ33_0012.
Step 23: (S)-Hydroxyhexanoyl-CoA <=> 3-Oxohexanoyl-CoA. (S)-Hydroxyhexanoyl-CoA + NAD+ <=> 3-Oxohexanoyl-CoA + NADH + H+ (R04748, EC 1.1.1.35). Catalysed by 3-hydroxyacyl-CoA dehydrogenase / enoyl-CoA hydratase / 3-hydroxybutyryl-CoA epimerase: TQ33_0560; 3-hydroxyacyl-CoA dehydrogenase / enoyl-CoA hydratase / 3-hydroxybutyryl-CoA epimerase / enoyl-CoA isomerase: TQ33_0012.
Step 24: 3-Oxohexanoyl-CoA <=> Butanoyl-CoA + Acetyl-CoA. Acetyl-CoA + Butanoyl-CoA <=> CoA + 3-Oxohexanoyl-CoA (R01177, EC 2.3.1.16, 2.3.1.9). Catalysed by acetyl-CoA C-acetyltransferase: TQ33_1248; acetyl-CoA acyltransferase: TQ33_0013, TQ33_0559.
Step 25: Butanoyl-CoA => Crotonoyl-CoA. Butanoyl-CoA + FAD <=> FADH2 + Crotonoyl-CoA (R01175, EC 1.3.8.1, 1.3.99.-). Catalysed by butyryl-CoA dehydrogenase: TQ33_1249; acyl-CoA dehydrogenase: TQ33_1022, TQ33_0648.
Step 26: Crotonoyl-CoA <=> (S)-3-Hydroxybutanoyl-CoA. (S)-3-Hydroxybutanoyl-CoA <=> Crotonoyl-CoA + H2O (R03026, EC 4.2.1.17). Catalysed by 3-hydroxyacyl-CoA dehydrogenase / enoyl-CoA hydratase / 3-hydroxybutyryl-CoA epimerase: TQ33_0560; 3-hydroxyacyl-CoA dehydrogenase / enoyl-CoA hydratase / 3-hydroxybutyryl-CoA epimerase / enoyl-CoA isomerase: TQ33_0012.
Step 27: (S)-3-Hydroxybutanoyl-CoA <=> Acetoacetyl-CoA. (S)-3-Hydroxybutanoyl-CoA + NAD+ <=> Acetoacetyl-CoA + NADH + H+ (R01975, EC 1.1.1.35). Catalysed by 3-hydroxyacyl-CoA dehydrogenase / enoyl-CoA hydratase / 3-hydroxybutyryl-CoA epimerase: TQ33_0560; 3-hydroxyacyl-CoA dehydrogenase / enoyl-CoA hydratase / 3-hydroxybutyryl-CoA epimerase / enoyl-CoA isomerase: TQ33_0012.
Step 28: Acetoacetyl-CoA <=> Acetyl-CoA. 2 Acetyl-CoA <=> CoA + Acetoacetyl-CoA (R00238, EC 2.3.1.16, 2.3.1.9). Catalysed by acetyl-CoA C-acetyltransferase: TQ33_1248; acetyl-CoA acyltransferase: TQ33_0013, TQ33_0559.

Further reactions:
Hexadecanoic acid <=> Palmitoyl-CoA. ATP + Hexadecanoic acid + CoA <=> AMP + Palmitoyl-CoA + Diphosphate (R01280, EC 6.2.1.3). Catalysed by long-chain-fatty-acid---CoA ligase: TQ33_1126, TQ33_1143.
(S)-3-Hydroxybutanoyl-CoA <=> (R)-3-Hydroxybutanoyl-CoA (R03276, EC 5.1.2.3). Catalysed by 3-hydroxyacyl-CoA dehydrogenase / enoyl-CoA hydratase / 3-hydroxybutyryl-CoA epimerase: TQ33_0560; 3-hydroxyacyl-CoA dehydrogenase / enoyl-CoA hydratase / 3-hydroxybutyryl-CoA epimerase / enoyl-CoA isomerase: TQ33_0012.
Glutaryl-CoA => Crotonoyl-CoA. Glutaryl-CoA + FAD <=> FADH2 + Crotonoyl-CoA + CO2 (R02487, EC 1.3.8.6). Catalysed by glutaryl-CoA dehydrogenase: TQ33_1065.
cis,cis-3,6-Dodecadienoyl-CoA <=> trans,cis-Lauro-2,6-dienoyl-CoA (R04756, EC 5.3.3.8). Catalysed by 3-hydroxyacyl-CoA dehydrogenase / enoyl-CoA hydratase / 3-hydroxybutyryl-CoA epimerase / enoyl-CoA isomerase: TQ33_0012.
Primary alcohol <=> Aldehyde. Primary alcohol + NAD+ <=> Aldehyde + NADH + H+ (R00623, EC 1.1.1.1). Catalysed by S-(hydroxymethyl)glutathione dehydrogenase / alcohol dehydrogenase: TQ33_0996.
Fatty acid => omega-Hydroxy fatty acid. Fatty acid + Oxygen + 2 Reduced rubredoxin + 2 H+ <=> omega-Hydroxy fatty acid + 2 Oxidized rubredoxin + H2O (R01347, EC 1.14.15.3). Catalysed by alkane 1-monooxygenase: TQ33_1162.
Reduced rubredoxin + Alkane => Primary alcohol + Oxidized rubredoxin. Alkane + 2 Reduced rubredoxin + Oxygen + 2 H+ <=> 2 Oxidized rubredoxin + Primary alcohol + H2O (R02281, EC 1.14.15.3). Catalysed by alkane 1-monooxygenase: TQ33_1162.

Modules complete in this genome:
beta-Oxidation, acyl-CoA synthesis (M00086)
beta-Oxidation (M00087)
